# Cell division > cell cycle organisation > metaphase to anaphase transition > Anaphase-Promoting Complex/Cyclosome (APC/C)-dependent ubiquitination > APC/C E3 ubiquitin protein ligase complex > platform subcomplex

Organism: Marchantia polymorpha
Source: MapMan bin assignment (MapMan store resource 538)

Cell division > cell cycle organisation > metaphase to anaphase transition > Anaphase-Promoting Complex/Cyclosome (APC/C)-dependent ubiquitination > APC/C E3 ubiquitin protein ligase complex > platform subcomplex > component APC1 (1):
mapoly0044s0071

Cell division > cell cycle organisation > metaphase to anaphase transition > Anaphase-Promoting Complex/Cyclosome (APC/C)-dependent ubiquitination > APC/C E3 ubiquitin protein ligase complex > platform subcomplex > component APC4 (1):
- mapoly0038s0098

Cell division > cell cycle organisation > metaphase to anaphase transition > Anaphase-Promoting Complex/Cyclosome (APC/C)-dependent ubiquitination > APC/C E3 ubiquitin protein ligase complex > platform subcomplex > component APC5 (1):
mapoly0007s0190

Identifier: 13.2.4.1.1.1
Parent bin: Cell division > cell cycle organisation > metaphase to anaphase transition > Anaphase-Promoting Complex/Cyclosome (APC/C)-dependent ubiquitination > APC/C E3 ubiquitin protein ligase complex
Child terms with annotated genes: Cell division > cell cycle organisation > metaphase to anaphase transition > Anaphase-Promoting Complex/Cyclosome (APC/C)-dependent ubiquitination > APC/C E3 ubiquitin protein ligase complex > platform subcomplex > component APC1 (1); Cell division > cell cycle organisation > metaphase to anaphase transition > Anaphase-Promoting Complex/Cyclosome (APC/C)-dependent ubiquitination > APC/C E3 ubiquitin protein ligase complex > platform subcomplex > component APC4 (1); Cell division > cell cycle organisation > metaphase to anaphase transition > Anaphase-Promoting Complex/Cyclosome (APC/C)-dependent ubiquitination > APC/C E3 ubiquitin protein ligase complex > platform subcomplex > component APC5 (1)
